A KEGG organism pathway
Organism: Dermatophagoides pteronyssinus (European house dust mite) (Eukaryotes > Animals > other Arthropods > Chelicerates)
Genes are placed on KEGG's reference pathway by orthology. The organism may not use every step.

## Interactions and regulation (reference wiring, genes placed by orthology)
* Ctu1/113796183 [CTU1] activates Ctu2.
* Mocs2B binds 113796977 [MOCS2A].

## Genes
* 113788363: uncharacterized protein LOC113788363 [K04487; EC 2.8.1.7]
* Nfs1 (113792788): probable cysteine desulfurase, mitochondrial [K04487; EC 2.8.1.7]
* 113795305: uncharacterized protein LOC113795305 [K04487; EC 2.8.1.7]
* Urm1 (113788779): ubiquitin-related modifier 1-like [K12161]
* Ctu1 (113791224): cytoplasmic tRNA 2-thiolation protein 1-like [K14168; EC 2.7.7.-]
* 113796183: uncharacterized protein LOC113796183 [K14168; EC 2.7.7.-]
* Ctu2 (113795766): cytoplasmic tRNA 2-thiolation protein 2-like [K14169]
* 113796977: uncharacterized protein LOC113796977 [K21232]
* Mocs2B (113794998): molybdopterin synthase catalytic subunit-like [K03635; EC 2.8.1.12]

Name of this pathway: Sulfur relay system - Dermatophagoides pteronyssinus (European house dust mite)
KEGG pathway dpte04122
Class: Genetic Information Processing > Folding, sorting and degradation
